Vancomycin resistance - Enterobacter roggenkampii DSM 16690
KEGG pathway ern01502
Organism: Enterobacter roggenkampii DSM 16690 (Prokaryotes > Bacteria > Enterobacteria > Enterobacter)
The steps and any description are KEGG's general ones. This genome's genes are matched to them by orthology.
Class: Human Diseases > Drug resistance: antimicrobial

Vancomycin (VCM) is a glycopeptide antibiotic agent that inhibits the synthesis of peptidolgycan in the production of bacterial cell walls. It is active in most Gram-positive bacteria and acts by binding to the D-Ala-D-Ala C-terminus of pentapeptide, thus blocking the addition of subunits to the peptidoglycan backbone. The resistance to VCM was first described among enterococci in the late 1980s in Europe. Subsequently, vancomycin-resistant enteococci (VRE) have been observed in many countries. The genes encoding resistance are carried on plasmids that can tranfer themselves from cell to cell and on tranponsons that can jump from plamids to the chromosome. Up to now, at least six resistance operon types are characterized, namely VanA, VanB, VanC, VanD, VanE and VanG. The VanA and VanB operons are detected on plasmids or in the chromosome, whereas the rest are found in the chromosome. In addition, Streptomyces, which is non-pathogenic, non-glycopeptide-producing actinomycete, also shows high-level resistance to VCM. In Streptomyces, novel genes (vanK and vanJ) are characterized with no counterparts found in the resistance clusters of pathogenic bacteria. The expression of vancomycin resistance pathway is induced by the VanS-VanR two component system, and D-Ala-D-Lac or D-Ala-D-Ser dipsipeptides are formed in place of D-Ala-D-Ala dipeptide. Thus, VCM cannot bind to pentadepsipeptide[D-Lac] or pentadepsipeptide[D-Ser]. The D-Ala-D-Lac variation shows high levels of resistance to VCM, especially in VanA type, wheras the D-Ala-D-Ser variation shows low levels of resistance. The modified pepidoglycan can interact with cross-linking enzymes (PBPs), thus cell wall is successfully formed.

## Genes
* BFV67_11070: D-alanyl-D-alanine dipeptidase [K08641; EC 3.4.13.22]
* ddl (BFV67_03510): D-alanine--D-alanine ligase [K01921; EC 6.3.2.4]
* BFV67_04405: D-alanine--D-alanine ligase A [K01921; EC 6.3.2.4]
* BFV67_12985: alanine racemase [K01775; EC 5.1.1.1]
* BFV67_03480: UDP-N-acetylmuramoyl-tripeptide--D-alanyl-D-alanine ligase [K01929; EC 6.3.2.10]
* BFV67_03485: phospho-N-acetylmuramoyl-pentapeptide-transferase [K01000; EC 2.7.8.13]
* BFV67_03500: undecaprenyldiphospho-muramoylpentapeptide beta-N-acetylglucosaminyltransferase [K02563; EC 2.4.1.227]

## Related pathways
* Peptidoglycan biosynthesis
